Isoleucine, leucine, valine biosynthesis in Arcobacter nitrofigilis DSM 7299

Genome GCF_000092245.1 (Campylobacterota); 10 of 11 orthologous groups present.

- IlvA, Threonine deaminase (COG1171; EC 4.3.1.19): ARNIT_RS02585 (WP_013134325.1, 401 aa)
  L-threonine = 2-oxobutanoate + NH4(+)
- IlvB, Acetolactate synthase large subunit (COG0028; EC 2.2.1.6): ARNIT_RS08885 (WP_013135583.1, 564 aa), ARNIT_RS14795 (WP_013136735.1, 377 aa), ARNIT_RS15435 (WP_013136856.1, 551 aa)
  2 pyruvate + H(+) = (2S)-2-acetolactate + CO2
- IlvH, Acetolactate synthase small subunit (COG0440; EC 2.2.1.6): ARNIT_RS08880 (WP_013135582.1, 165 aa)
  2 pyruvate + H(+) = (2S)-2-acetolactate + CO2
- IlvC, Ketol-acid reductoisomerase (COG0059; EC 1.1.1.86): ARNIT_RS14250 (WP_013136629.1, 340 aa)
  (1) (2R)-2,3-dihydroxy-3-methylbutanoate + NADP(+) = (2S)-2-acetolactate + NADPH + H(+). (2) (2R,3R)-2,3-dihydroxy-3-methylpentanoate + NADP(+) = (S)-2-ethyl-2-hydroxy-3-oxobutanoate + NADPH + H(+)
- IlvD, Dihydroxyacid dehydratase (COG0129; EC 4.2.1.9): ARNIT_RS01055 (WP_013134027.1, 606 aa), ARNIT_RS12880 (WP_013136370.1, 562 aa)
  (2R)-2,3-dihydroxy-3-methylbutanoate = 3-methyl-2-oxobutanoate + H2O
- LeuA, Isopropylmalate synthase (COG0119; EC 2.3.3.13): ARNIT_RS00410 (WP_013133897.1, 371 aa), ARNIT_RS03550 (WP_013134521.1, 518 aa), ARNIT_RS04745 (WP_013134754.1, 322 aa), ARNIT_RS06170 (WP_013135038.1, 433 aa)
  3-methyl-2-oxobutanoate + acetyl-CoA + H2O = (2S)-2-isopropylmalate + CoA + H(+)
- LeuC, 3-isopropylmalate dehydratase large subunit (COG0065; EC 4.2.1.33): ARNIT_RS01500 (WP_013134112.1, 422 aa)
  (2R,3S)-3-isopropylmalate = (2S)-2-isopropylmalate
- LeuD, 3-isopropylmalate dehydratase small subunit (COG0066; EC 4.2.1.33): ARNIT_RS07070 (WP_013135219.1, 166 aa)
  (2R,3S)-3-isopropylmalate = (2S)-2-isopropylmalate
- IlvE, Branched-chain amino acid aminotransferase (COG0115; EC 2.6.1.42): ARNIT_RS01280 (WP_013134068.1, 306 aa), ARNIT_RS13850 (WP_013136549.1, 187 aa)
  L-leucine + 2-oxoglutarate = 4-methyl-2-oxopentanoate + L-glutamate
- AspB, Alanine aminotransferase (COG0436; EC 2.6.1.2): ARNIT_RS00830 (WP_013133980.1, 402 aa), ARNIT_RS10285 (WP_013135865.1, 390 aa), ARNIT_RS14300 (WP_013136639.1, 376 aa)
  L-alanine + 2-oxoglutarate = pyruvate + L-glutamate
Not found in this genome: TyrB (COG1448)
